Isoprenoid biosynthesis in Xanthobacter dioxanivorans YN2

Genome GCF_016807805.1 (Alphaproteobacteria); 13 of 18 orthologous groups present.

- GpsA, Glycerol-3-phosphate dehydrogenase (COG0240; EC 1.1.1.94): EZH22_RS26825 (WP_203196788.1, 317 aa)
  (1) sn-glycerol 3-phosphate + NAD(+) = dihydroxyacetone phosphate + NADH + H(+). (2) sn-glycerol 3-phosphate + NADP(+) = dihydroxyacetone phosphate + NADPH + H(+)
- DAK1, Dihydroxyacetone kinase (COG2376; EC 2.7.1.29;EC 2.7.1.121): EZH22_RS27195 (WP_203193468.1, 548 aa)
  dihydroxyacetone + ATP = dihydroxyacetone phosphate + ADP + H(+); dihydroxyacetone + phosphoenolpyruvate = dihydroxyacetone phosphate + pyruvate
- GldA, Glycerol dehydrogenase (COG0371; EC 1.1.1.6): EZH22_RS25790 (WP_231711581.1, 283 aa)
  glycerol + NAD(+) = dihydroxyacetone + NADH + H(+)
- PksG, 3-hydroxy-3-methylglutaryl CoA synthase (COG3425; EC 2.3.3.10): EZH22_RS21925 (WP_203192542.1, 487 aa)
  acetoacetyl-CoA + acetyl-CoA + H2O = (3S)-3-hydroxy-3-methylglutaryl-CoA + CoA + H(+)
- HMG1, Hydroxymethylglutaryl-CoA reductase (COG1257; EC 1.1.1.34): EZH22_RS26400 (WP_203196778.1, 427 aa)
  (R)-mevalonate + 2 NADP(+) + CoA = (3S)-3-hydroxy-3-methylglutaryl-CoA + 2 NADPH + 2 H(+)
- LldD, Isopentenyl-diphosphate delta-isomerase (COG1304; EC 5.3.3.2): EZH22_RS12925 (WP_203196002.1, 369 aa), EZH22_RS22160 (WP_231711569.1, 372 aa)
  isopentenyl diphosphate = dimethylallyl diphosphate
- Dxr, 1-deoxy-D-xylulose 5-phosphate reductoisomerase (COG0743; EC 1.1.1.267): EZH22_RS18625 (WP_203191992.1, 389 aa)
  2-C-methyl-D-erythritol 4-phosphate + NADP(+) = 1-deoxy-D-xylulose 5-phosphate + NADPH + H(+)
- IspA, Geranylgeranyl pyrophosphate synthase (COG0142; EC 2.5.1.10): EZH22_RS06165 (WP_203194851.1, 308 aa), EZH22_RS16315 (WP_203191601.1, 335 aa), EZH22_RS19380 (WP_231711555.1, 361 aa)
  isopentenyl diphosphate + (2E)-geranyl diphosphate = (2E,6E)-farnesyl diphosphate + diphosphate
- IspD, 2-C-methyl-D-erythritol 4-phosphate cytidylyltransferase (COG1211; EC 2.7.7.60): EZH22_RS19045 (WP_203192060.1, 399 aa)
  2-C-methyl-D-erythritol 4-phosphate + CTP + H(+) = 4-CDP-2-C-methyl-D-erythritol + diphosphate
- IspE, 4-diphosphocytidyl-2-C-methyl-D-erythritol 2-phosphate synthase (COG1947; EC 2.7.1.148): EZH22_RS16350 (WP_203191607.1, 289 aa)
  4-CDP-2-C-methyl-D-erythritol + ATP = 4-CDP-2-C-methyl-D-erythritol 2-phosphate + ADP + H(+)
- IspF, 2-C-methyl-D-erythritol 2,4-cyclodiphosphate synthase (COG0245; EC 4.6.1.12): EZH22_RS19045 (WP_203192060.1, 399 aa)
  4-CDP-2-C-methyl-D-erythritol 2-phosphate = 2-C-methyl-D-erythritol 2,4-cyclic diphosphate + CMP
- IspG, 4-hydroxy-3-methylbut-2-enyl diphosphate synthase IspG/GcpE (COG0821; EC 1.17.7.1;EC 1.17.7.3): EZH22_RS07880 (WP_203195131.1, 435 aa)
  (2E)-4-hydroxy-3-methylbut-2-enyl diphosphate + 2 oxidized [2Fe-2S]-[ferredoxin] + H2O = 2-C-methyl-D-erythritol 2,4-cyclic diphosphate + 2 reduced [2Fe-2S]-[ferredoxin] + H(+); (2E)-4-hydroxy-3-methylbut-2-enyl diphosphate + oxidized [flavodoxin] + H2O + 2 H(+) = 2-C-methyl-D-erythritol 2,4-cyclic diphosphate + reduced [flavodoxin]
- IspH, 4-Hydroxy-3-methylbut-2-enyl diphosphate reductase IspH (COG0761; EC 1.17.7.4): EZH22_RS03430 (WP_203194378.1, 322 aa)
  (1) isopentenyl diphosphate + 2 oxidized [2Fe-2S]-[ferredoxin] + H2O = (2E)-4-hydroxy-3-methylbut-2-enyl diphosphate + 2 reduced [2Fe-2S]-[ferredoxin] + 2 H(+). (2) dimethylallyl diphosphate + 2 oxidized [2Fe-2S]-[ferredoxin] + H2O = (2E)-4-hydroxy-3-methylbut-2-enyl diphosphate + 2 reduced [2Fe-2S]-[ferredoxin] + 2 H(+)
Not found in this genome: GlpA (COG0578), ERG12 (COG1577), ERG8 (COG3890), MVD1 (COG3407), Idi (COG1443)
